MapMan bin: RNA processing > pre-RNA splicing > U2-type-intron-specific major spliceosome > U6-associated LSm accessory ribonucleoprotein complex > component LSm2
Species: Glycine max
Database: MapMan bin assignment (MapMan store resource 533)
Identifier: 16.1.1.7.2
Parent bin: RNA processing > pre-RNA splicing > U2-type-intron-specific major spliceosome > U6-associated LSm accessory ribonucleoprotein complex

Genes assigned to this bin (2):
- LOC100305778 (Sm_like superfamily protein)
- LOC102665888 (sm-like protein LSM2)
